MapMan bin: Amino acid metabolism > biosynthesis > aspartate family > aspartate-derived amino acids > homoserine kinase
Species: Tarenaya hassleriana
Database: MapMan bin assignment (PLAZA 5.0)
Identifier: 4.1.2.2.5
Parent bin: Amino acid metabolism > biosynthesis > aspartate family > aspartate-derived amino acids

Genes assigned to this bin (1):
- THA.LOC104807405
